Peptidoglycan biosynthesis in Paracoccus sphaerophysae

Class: Cell wall biogenesis. Proteins placed by automatic annotation (unreviewed entries).

Member: D-alanine--D-alanine ligase (EC 6.3.2.4). Genes: ddl (IC63_04130, A0A099FDD4)
  2 D-alanine + ATP = D-alanyl-D-alanine + ADP + phosphate + H(+) [RHEA:11224]
Member: UDP-N-acetylmuramate dehydrogenase (EC 1.3.1.98). Genes: murB (IC63_04135, A0A099FF00)
  UDP-N-acetyl-alpha-D-muramate + NADP(+) = UDP-N-acetyl-3-O-(1-carboxyvinyl)-alpha-D-glucosamine + NADPH + H(+) [RHEA:12248]
Member: glutamate racemase (EC 5.1.1.3). Genes: murI (IC63_05555, A0A099FDL8)
  L-glutamate = D-glutamate [RHEA:12813]
Member: UDP-N-acetylmuramoyl-L-alanine--D-glutamate ligase (EC 6.3.2.9). Genes: murD (IC63_04160, A0A099FDD9)
  UDP-N-acetyl-alpha-D-muramoyl-L-alanine + D-glutamate + ATP = UDP-N-acetyl-alpha-D-muramoyl-L-alanyl-D-glutamate + ADP + phosphate + H(+) [RHEA:16429]
Member: UDP-N-acetylglucosamine 1-carboxyvinyltransferase (EC 2.5.1.7). Genes: murA (IC63_06725, A0A099FCS3)
  phosphoenolpyruvate + UDP-N-acetyl-alpha-D-glucosamine = UDP-N-acetyl-3-O-(1-carboxyvinyl)-alpha-D-glucosamine + phosphate [RHEA:18681]
Member: UDP-N-acetylmuramate--L-alanine ligase (EC 6.3.2.8). Genes: murC (IC63_04145, A0A099FFB0)
  UDP-N-acetyl-alpha-D-muramate + L-alanine + ATP = UDP-N-acetyl-alpha-D-muramoyl-L-alanine + ADP + phosphate + H(+) [RHEA:23372]
Member: UDP-N-acetylmuramoyl-L-alanyl-D-glutamate--2,6-diaminopimelate ligase (EC 6.3.2.13). Genes: murE (IC63_04175, A0A099FEY0)
  UDP-N-acetyl-alpha-D-muramoyl-L-alanyl-D-glutamate + meso-2,6-diaminopimelate + ATP = UDP-N-acetyl-alpha-D-muramoyl-L-alanyl-gamma-D-glutamyl-meso-2,6-diaminopimelate + ADP + phosphate + H(+) [RHEA:23676]
Member: peptidoglycan glycosyltransferase (EC 2.4.99.28). Genes: mrdB (IC63_15790, A0A099EVE4), IC63_09525 (A0A099F986), IC63_02245 (A0A099FFG7)
  [GlcNAc-(1->4)-Mur2Ac(oyl-L-Ala-gamma-D-Glu-L-Lys-D-Ala-D-Ala)](n)-di-trans,octa-cis-undecaprenyl diphosphate + beta-D-GlcNAc-(1->4)-Mur2Ac(oyl-L-Ala-gamma-D-Glu-L-Lys-D-Ala-D-Ala)-di-trans,octa-cis-undecaprenyl diphosphate = [GlcNAc-(1->4)-Mur2Ac(oyl-L-Ala-gamma-D-Glu-L-Lys-D-Ala-D-Ala)](n+1)-di-trans,octa-cis-undecaprenyl diphosphate + di-trans,octa-cis-undecaprenyl diphosphate + H(+) [RHEA:23708]
Member: UDP-N-acetylmuramoyl-tripeptide--D-alanyl-D-alanine ligase (EC 6.3.2.10). Genes: murF (IC63_04170, A0A099FFB3)
  D-alanyl-D-alanine + UDP-N-acetyl-alpha-D-muramoyl-L-alanyl-gamma-D-glutamyl-meso-2,6-diaminopimelate + ATP = UDP-N-acetyl-alpha-D-muramoyl-L-alanyl-gamma-D-glutamyl-meso-2,6-diaminopimeloyl-D-alanyl-D-alanine + ADP + phosphate + H(+) [RHEA:28374]
Member: phospho-N-acetylmuramoyl-pentapeptide-transferase (EC 2.7.8.13). Genes: mraY (IC63_04165, A0A099FF03)
  UDP-N-acetyl-alpha-D-muramoyl-L-alanyl-gamma-D-glutamyl-meso-2,6-diaminopimeloyl-D-alanyl-D-alanine + di-trans,octa-cis-undecaprenyl phosphate = di-trans,octa-cis-undecaprenyl diphospho-N-acetyl-alpha-D-muramoyl-L-alanyl-D-glutamyl-meso-2,6-diaminopimeloyl-D-alanyl-D-alanine + UMP [RHEA:28386]
Member: undecaprenyldiphospho-muramoylpentapeptide beta-N-acetylglucosaminyltransferase (EC 2.4.1.227). Genes: murG (IC63_04150, A0A099FEX2)
  di-trans,octa-cis-undecaprenyl diphospho-N-acetyl-alpha-D-muramoyl-L-alanyl-D-glutamyl-meso-2,6-diaminopimeloyl-D-alanyl-D-alanine + UDP-N-acetyl-alpha-D-glucosamine = di-trans,octa-cis-undecaprenyl diphospho-[N-acetyl-alpha-D-glucosaminyl-(1->4)]-N-acetyl-alpha-D-muramoyl-L-alanyl-D-glutamyl-meso-2,6-diaminopimeloyl-D-alanyl-D-alanine + UDP + H(+) [RHEA:31227]
Other members. Genes: IC63_16760 (A0A099ETI7), IC63_15695 (A0A099EU62), IC63_15915 (A0A099EV14), IC63_15210 (A0A099EVY6), IC63_10735 (A0A099F724), murJ (IC63_10210, A0A099F8I9), IC63_08775 (A0A099F9E0), IC63_09435 (A0A099F9G0), IC63_09430 (A0A099FA82), IC63_08945 (A0A099FAP5), IC63_05280 (A0A099FCX5), IC63_03580 (A0A099FED4), IC63_02085 (A0A099FER3), IC63_00680 (A0A099FHM2)
